AMP biosynthesis via salvage pathway in Acinetobacter boissieri

Class: Purine metabolism. Proteins placed by automatic annotation (unreviewed entries).

Sub-pathway: AMP from ADP
Step 1 of 1: adenylate kinase (EC 2.7.4.3). Genes: adk (SAMN05421733_10221, A0A1G6GQF9)
  AMP + ATP = 2 ADP [RHEA:12973]
